Organism: Sequoiadendron giganteum
Source: MapMan bin assignment (PLAZA 5.0)

Catalytic subunit (1):
SEGI_17803

Regulatory subunit (2):
SEGI_10085, SEGI_24799

MapMan bin: Amino acid metabolism > biosynthesis > aspartate family > aspartate-derived amino acids > isoleucine > acetolactate synthase complex
Identifier: 4.1.2.2.8.3
Parent bin: Amino acid metabolism > biosynthesis > aspartate family > aspartate-derived amino acids > isoleucine
Child terms with annotated genes: Amino acid metabolism > biosynthesis > aspartate family > aspartate-derived amino acids > isoleucine > acetolactate synthase complex > catalytic subunit (1); Amino acid metabolism > biosynthesis > aspartate family > aspartate-derived amino acids > isoleucine > acetolactate synthase complex > regulatory subunit (2)
